Limonene and pinene degradation - Marinobacter salinisoli
KEGG pathway msan00903
Organism: Marinobacter salinisoli (Prokaryotes > Bacteria > other Gammaproteobacteria > Marinobacter)
Projected from a reference pathway through KEGG orthologs, so not all of it need apply to this organism.
Class: Metabolism > Metabolism of terpenoids and polyketides

[Reactions]
- (3S,6R)-6-Isopropenyl-3-methyl-2-oxo-oxepanone => (5R)-6-Hydroxy-5-isopropenyl-2-methylhexanoate. (3S,6R)-6-Isopropenyl-3-methyl-2-oxo-oxepanone + H2O <=> (5R)-6-Hydroxy-5-isopropenyl-2-methylhexanoate (R06391, EC 3.1.1.83). Catalysed by epsilon-lactone hydrolase: LPB19_08425, LPB19_15865.
- (4R,7R)-4-Isopropenyl-7-methyl-2-oxo-oxepanone => (3R)-6-Hydroxy-3-isopropenyl-heptanoate. (4R,7R)-4-Isopropenyl-7-methyl-2-oxo-oxepanone + H2O <=> (3R)-6-Hydroxy-3-isopropenyl-heptanoate (R06390, EC 3.1.1.83). Catalysed by epsilon-lactone hydrolase: LPB19_08425, LPB19_15865.
- (3S,6S)-6-Isopropenyl-3-methyl-2-oxo-oxepanone => (5S)-6-Hydroxy-5-isopropenyl-2-methylhexanoate. (3S,6S)-6-Isopropenyl-3-methyl-2-oxo-oxepanone + H2O <=> (5S)-6-Hydroxy-5-isopropenyl-2-methylhexanoate (R06393, EC 3.1.1.83). Catalysed by epsilon-lactone hydrolase: LPB19_08425, LPB19_15865.
- (4S,7R)-4-Isopropenyl-7-methyl-2-oxo-oxepanone => (3S)-6-Hydroxy-3-isopropenyl-heptanoate. (4S,7R)-4-Isopropenyl-7-methyl-2-oxo-oxepanone + H2O <=> (3S)-6-Hydroxy-3-isopropenyl-heptanoate (R06392, EC 3.1.1.83). Catalysed by epsilon-lactone hydrolase: LPB19_08425, LPB19_15865.
